AMP biosynthesis via salvage pathway in Muribaculum intestinale

Class: Purine metabolism. Proteins placed by automatic annotation (unreviewed entries).

Sub-pathway: AMP from ADP
Step 1 of 1: adenylate kinase (EC 2.7.4.3). Genes: adk (A4V02_07675, A0A1B1S9Y4)
  AMP + ATP = 2 ADP [RHEA:12973]

Sub-pathway: AMP from adenine
Step 1 of 1: adenine phosphoribosyltransferase (EC 2.4.2.7). Genes: apt (A4V02_11870, A0A1B1SC38)
  AMP + diphosphate = 5-phospho-alpha-D-ribose 1-diphosphate + adenine [RHEA:16609]
